Proline degradation in Mumia ZJ1417

Genome GCF_014127285.1 (Actinomycetota); 2 of 2 orthologous groups present.

- AdhE, Succinate-semialdehyde dehydrogenase (COG1012; EC 1.2.1.16): H4N58_RS00250 (WP_167249580.1, 678 aa), H4N58_RS00635 (WP_167249503.1, 486 aa), H4N58_RS00735 (WP_167000960.1, 500 aa), H4N58_RS00745 (WP_167000963.1, 481 aa), H4N58_RS01100 (WP_167249402.1, 1149 aa), H4N58_RS01950 (WP_167001301.1, 493 aa), H4N58_RS03090 (WP_243845024.1, 1145 aa), H4N58_RS11520 (WP_167250644.1, 487 aa), H4N58_RS12510 (WP_167250443.1, 480 aa), H4N58_RS12835 (WP_208322359.1, 484 aa), H4N58_RS12850 (WP_167003649.1, 501 aa), H4N58_RS14415 (WP_167004302.1, 462 aa), H4N58_RS14765 (WP_167249988.1, 492 aa), H4N58_RS15830 (WP_167251680.1, 493 aa), H4N58_RS15835 (WP_167251679.1, 286 aa), H4N58_RS16235 (WP_167005530.1, 538 aa), H4N58_RS17120 (WP_243845147.1, 526 aa), H4N58_RS17870 (WP_167251400.1, 501 aa), H4N58_RS18455 (WP_167251310.1, 506 aa), H4N58_RS18470 (WP_167251306.1, 501 aa), H4N58_RS19295 (WP_167249769.1, 446 aa), H4N58_RS19565 (WP_167000522.1, 493 aa)
  (1) succinate semialdehyde + NADP(+) + H2O = succinate + NADPH + 2 H(+). (2) succinate semialdehyde + NAD(+) + H2O = succinate + NADH + 2 H(+)
- PutA, Proline dehydrogenase (COG0506; EC 1.5.5.2): H4N58_RS01100 (WP_167249402.1, 1149 aa), H4N58_RS03090 (WP_243845024.1, 1145 aa)
  L-proline + a quinone = (S)-1-pyrroline-5-carboxylate + a quinol + H(+)
